One subsystem of EMBL GEMs Sphingobacterium mizutaii DSM 11724, a genome-scale metabolic model of Sphingobacterium mizutaii DSM 11724: 3 reactions and 3 genes.
The model file names no subsystems; reactions are grouped by the subsystem or pathway that their identifiers have in BiGG, VMH, KEGG or MetaCyc, so a group may be only a fragment of its pathway.

reaction | equation | compartment | EC | gene rule | PMID
L-alanine dehydrogenase | L-Alanine + H2O + NAD+ -> H+ + NADH + Ammonium + Pyruvate | cytosol | 1.4.1.1 | CKW03_RS17450 [WP_093101106_1] | -
PUTA3 | L-Glutamate 5-semialdehyde + H2O + NAD+ -> L-Glutamate + 2 H+ + NADH | cytosol | 1.2.1.88 | CKW03_RS06760 [WP_093095237_1] | -
Ornithine transacetylase | N2-Acetyl-L-ornithine + L-Glutamate <-> N-Acetyl-L-glutamate + Ornithine | cytosol | 2.3.1.35 | CKW03_RS00100 [WP_093099990_1] | -

Subsystem: Amino Acid Metabolism